A KEGG organism pathway
Organism: Prevotella nigrescens (Prokaryotes > Bacteria > Bacteroidota > Prevotella)
Projected from a reference pathway through KEGG orthologs, so not all of it need apply to this organism.
Only part of this genome's gene assignments is listed here.

Reactions
  L-Glutamine => Carbamoyl phosphate. 2 ATP + L-Glutamine + HCO3- + H2O <=> 2 ADP + Orthophosphate + L-Glutamate + Carbamoyl phosphate (R00575, EC 6.3.5.5). Catalysed by carbamoyl-phosphate synthase large subunit: carB (J5A59_07345); carbamoyl-phosphate synthase small subunit: carA (J5A59_07350).
  L-Glutamate <=> Ammonia. L-Glutamate + NADP+ + H2O <=> 2-Oxoglutarate + Ammonia + NADPH + H+ (R00248, EC 1.4.1.4). Catalysed by glutamate dehydrogenase (NADP+): gdhA (J5A59_11565).
  L-Glutamine => Ammonia. L-Glutamine + H2O <=> L-Glutamate + Ammonia (R00256, EC 6.3.5.5). Catalysed by carbamoyl-phosphate synthase large subunit: carB; carbamoyl-phosphate synthase small subunit: carA.

The pathway described above: Arginine biosynthesis - Prevotella nigrescens
KEGG pathway pni00220
Class: Metabolism > Amino acid metabolism
